RTN4
Organism: Macaca mulatta

Receptors in cell-cell communication lists:
- CNTNAP1: listed by ConnectomeDB2025; inferred from the human pair; PMID 14592966
- LINGO1: listed by ConnectomeDB2025; inferred from the human pair; PMID 15694322
- RTN4R: listed by ConnectomeDB2025; inferred from the human pair; PMID 11201742, 15694322
- RTN4RL1: listed by ConnectomeDB2025; inferred from the human pair; PMID 22133682
- S1PR2: listed by ConnectomeDB2025; inferred from the human pair; PMID 24453941
- TNFRSF19: listed by ConnectomeDB2025; inferred from the human pair; PMID 15694322